One subsystem of Gut microbiome atlas model msp_1020, a genome-scale metabolic model of unclassified Lachnospiraceae (metagenomic species pangenome msp_1020): 11 reactions.
The model file names no subsystems; reactions are grouped by the subsystem or pathway that their identifiers have in BiGG, VMH, KEGG or MetaCyc, so a group may be only a fragment of its pathway.

1. 2,5-dioxopentanoate:NADP+ 5-oxidoreductase, EC 1.2.1.26
   H2O + NADP + 2,5-Dioxopentanoate -> NADPH + 2-Oxoglutarate + 2 H+  (cytosol)

2. D-Ribitol-5-phosphate:NADP+ 2-oxidoreductase, EC 1.1.1.137
   NADP + Ribitol 5-phosphate <-> NADPH + H+ + D-Ribulose5-phosphate  (cytosol)

3. ATP:D-ribulose 5-phosphotransferase, EC 2.7.1.16, 2.7.1.47
   ATP + D-Ribulose -> ADP + D-Ribulose5-phosphate  (cytosol)

4. ATP:D-xylulose 5-phosphotransferase, EC 2.7.1.17
   ATP + D-Lyxulose -> ADP + D-Xylulose5-phosphate  (cytosol)

5. L-ribulose-5-phosphate 4-epimerase, EC 5.1.3.4
   L-ribulose-5-phosphate <-> D-Xylulose5-phosphate  (cytosol)

6. L-Arabinose ketol-isomerase, EC 5.3.1.4
   L-Arabinose <-> L-Ribulose  (cytosol)

7. ATP:L-ribulose 5-phosphotransferase, EC 2.7.1.16
   ATP + L-Ribulose -> ADP + L-ribulose-5-phosphate  (cytosol)

8. ATP:L-rhamnulose 1-phosphotransferase, EC 2.7.1.5
   ATP + L-Lyxulose <-> ADP + L-Xylulose 1-phosphate  (cytosol)

9. D-Altronate:NAD+ 3-oxidoreductase, EC 1.1.1.58
   NAD + D-Altronate <-> NADH + H+ + D-Tagaturonate  (cytosol)

10. CTP:D-ribitol-5-phosphate cytidylyltransferase, EC 2.7.7.40
   CTP + Ribitol 5-phosphate <-> PPi + CDP-ribitol  (cytosol)

11. beta-D-Glucuronoside glucuronosohydrolase, EC 3.2.1.31
   H2O + Glucuronide -> Alcohol + Glucuronate  (cytosol)

Subsystem: Pentose and glucuronate interconversions